Purine metabolism - Mesorhizobium sp. WSM1497
KEGG pathway mesw00230
Organism: Mesorhizobium sp. WSM1497 (Prokaryotes > Bacteria > Alphaproteobacteria > Mesorhizobium)
Projected from a reference pathway through KEGG orthologs, so not all of it need apply to this organism.
Class: Metabolism > Nucleotide metabolism

## De novo purine biosynthesis, PRPP + glutamine => IMP (module M00048, complete in this genome)
1) 5-Phospho-alpha-D-ribose 1-diphosphate + L-Glutamine => 5-Phosphoribosylamine. 5-Phosphoribosylamine + Diphosphate + L-Glutamate <=> L-Glutamine + 5-Phospho-alpha-D-ribose 1-diphosphate + H2O (R01072, EC 2.4.2.14). Catalysed by amidophosphoribosyltransferase: A9K65_013395, A9K65_026195.
2) 5-Phosphoribosylamine => 5'-Phosphoribosylglycinamide. ATP + 5-Phosphoribosylamine + Glycine <=> ADP + Orthophosphate + 5'-Phosphoribosylglycinamide (R04144, EC 6.3.4.13). Catalysed by phosphoribosylamine---glycine ligase: A9K65_027780.
3) 5'-Phosphoribosylglycinamide => 5'-Phosphoribosyl-N-formylglycinamide. 10-Formyltetrahydrofolate + 5'-Phosphoribosylglycinamide <=> Tetrahydrofolate + 5'-Phosphoribosyl-N-formylglycinamide (R04325, EC 2.1.2.2). Catalysed by phosphoribosylglycinamide formyltransferase 1: A9K65_025770.
4) 5'-Phosphoribosyl-N-formylglycinamide => 2-(Formamido)-N1-(5'-phosphoribosyl)acetamidine. ATP + 5'-Phosphoribosyl-N-formylglycinamide + L-Glutamine + H2O <=> ADP + Orthophosphate + 2-(Formamido)-N1-(5'-phosphoribosyl)acetamidine + L-Glutamate (R04463, EC 6.3.5.3). Catalysed by phosphoribosylformylglycinamidine synthase subunit PurS: A9K65_024095; phosphoribosylformylglycinamidine synthase subunit PurQ / glutaminase: A9K65_024105; phosphoribosylformylglycinamidine synthase subunit PurL: A9K65_024135.
5) 2-(Formamido)-N1-(5'-phosphoribosyl)acetamidine => Aminoimidazole ribotide. ATP + 2-(Formamido)-N1-(5'-phosphoribosyl)acetamidine <=> ADP + Orthophosphate + Aminoimidazole ribotide (R04208, EC 6.3.3.1). Catalysed by phosphoribosylformylglycinamidine cyclo-ligase: A9K65_025765.
6) Aminoimidazole ribotide => 5-Carboxyamino-1-(5-phospho-D-ribosyl)imidazole. ATP + Aminoimidazole ribotide + HCO3- <=> ADP + Orthophosphate + 5-Carboxyamino-1-(5-phospho-D-ribosyl)imidazole (R07404, EC 6.3.4.18). Catalysed by 5-(carboxyamino)imidazole ribonucleotide synthase: A9K65_006960.
7) 5-Carboxyamino-1-(5-phospho-D-ribosyl)imidazole <=> 1-(5-Phospho-D-ribosyl)-5-amino-4-imidazolecarboxylate (R07405, EC 5.4.99.18). Catalysed by 5-(carboxyamino)imidazole ribonucleotide mutase: A9K65_006965.
8) 1-(5-Phospho-D-ribosyl)-5-amino-4-imidazolecarboxylate <=> 1-(5'-Phosphoribosyl)-5-amino-4-(N-succinocarboxamide)-imidazole. ATP + 1-(5-Phospho-D-ribosyl)-5-amino-4-imidazolecarboxylate + L-Aspartate <=> ADP + Orthophosphate + 1-(5'-Phosphoribosyl)-5-amino-4-(N-succinocarboxamide)-imidazole (R04591, EC 6.3.2.6). Catalysed by phosphoribosylaminoimidazole-succinocarboxamide synthase: A9K65_011615, A9K65_024090.
9) 1-(5'-Phosphoribosyl)-5-amino-4-(N-succinocarboxamide)-imidazole <=> 1-(5'-Phosphoribosyl)-5-amino-4-imidazolecarboxamide. 1-(5'-Phosphoribosyl)-5-amino-4-(N-succinocarboxamide)-imidazole <=> Fumarate + 1-(5'-Phosphoribosyl)-5-amino-4-imidazolecarboxamide (R04559, EC 4.3.2.2). Catalysed by adenylosuccinate lyase: A9K65_024060.
10) 1-(5'-Phosphoribosyl)-5-amino-4-imidazolecarboxamide => 1-(5'-Phosphoribosyl)-5-formamido-4-imidazolecarboxamide. 10-Formyltetrahydrofolate + 1-(5'-Phosphoribosyl)-5-amino-4-imidazolecarboxamide <=> Tetrahydrofolate + 1-(5'-Phosphoribosyl)-5-formamido-4-imidazolecarboxamide (R04560, EC 2.1.2.3). Catalysed by phosphoribosylaminoimidazolecarboxamide formyltransferase / IMP cyclohydrolase: A9K65_005960.
11) 1-(5'-Phosphoribosyl)-5-formamido-4-imidazolecarboxamide <=> IMP. IMP + H2O <=> 1-(5'-Phosphoribosyl)-5-formamido-4-imidazolecarboxamide (R01127, EC 3.5.4.10). Catalysed by phosphoribosylaminoimidazolecarboxamide formyltransferase / IMP cyclohydrolase: A9K65_005960.

## Adenine ribonucleotide degradation, AMP => Urate (module M00958, complete in this genome)
1) AMP => IMP. Reaction R00181. No gene is listed for this step.
2) IMP => Inosine. IMP + H2O <=> Inosine + Orthophosphate (R01126, EC 3.1.3.5). Catalysed by 5'-nucleotidase: A9K65_013765, A9K65_030790; 5'/3'-nucleotidase: A9K65_007550, A9K65_018855; 5'-nucleotidase / UDP-sugar diphosphatase: A9K65_009865.
3) From the substrate of step 1: AMP => Adenosine. AMP + H2O <=> Adenosine + Orthophosphate (R00183, EC 3.1.3.5). Catalysed by 5'-nucleotidase: A9K65_013765, A9K65_030790; 5'/3'-nucleotidase: A9K65_007550, A9K65_018855; 5'-nucleotidase / UDP-sugar diphosphatase: A9K65_009865.
4) Adenosine => Inosine. Adenosine + H2O <=> Inosine + Ammonia (R01560, EC 3.5.4.4). Catalysed by adenosine deaminase: A9K65_009325; purine-nucleoside/S-methyl-5'-thioadenosine phosphorylase / adenosine deaminase: A9K65_011395.
5) Inosine <=> Hypoxanthine. Inosine + Orthophosphate <=> Hypoxanthine + alpha-D-Ribose 1-phosphate (R01863, EC 2.4.2.1). Catalysed by purine-nucleoside phosphorylase: A9K65_009345; purine-nucleoside phosphorylase: A9K65_022715; purine-nucleoside/S-methyl-5'-thioadenosine phosphorylase / adenosine deaminase: A9K65_011395.
6) Hypoxanthine => Xanthine. Hypoxanthine + NAD+ + H2O <=> Xanthine + NADH + H+ (R01768, EC 1.17.1.4). Catalysed by xanthine dehydrogenase YagR molybdenum-binding subunit: A9K65_015720, A9K65_015735, A9K65_020290; xanthine dehydrogenase YagS FAD-binding subunit: A9K65_015725, A9K65_015740, A9K65_020285; xanthine dehydrogenase small subunit: A9K65_001860; xanthine dehydrogenase large subunit: A9K65_001855; xanthine dehydrogenase YagT iron-sulfur-binding subunit: A9K65_015730, A9K65_015745, A9K65_020280.
7) Xanthine => Urate. Xanthine + NAD+ + H2O <=> Urate + NADH + H+ (R02103, EC 1.17.1.4). Catalysed by xanthine dehydrogenase YagR molybdenum-binding subunit: A9K65_015720, A9K65_015735, A9K65_020290; xanthine dehydrogenase YagS FAD-binding subunit: A9K65_015725, A9K65_015740, A9K65_020285; xanthine dehydrogenase small subunit: A9K65_001860; xanthine dehydrogenase large subunit: A9K65_001855; xanthine dehydrogenase YagT iron-sulfur-binding subunit: A9K65_015730, A9K65_015745, A9K65_020280.

## Guanine ribonucleotide biosynthesis, IMP => GDP,GTP (module M00050, complete in this genome)
1) IMP => Xanthosine 5'-phosphate. IMP + NAD+ + H2O <=> Xanthosine 5'-phosphate + NADH + H+ (R01130, EC 1.1.1.205). Catalysed by IMP dehydrogenase: A9K65_024905.
2) Xanthosine 5'-phosphate => GMP. ATP + Xanthosine 5'-phosphate + Ammonia <=> AMP + Diphosphate + GMP (R01230, EC 6.3.5.2). Catalysed by GMP synthase (glutamine-hydrolysing): A9K65_005450, A9K65_013315. Alternatively: ATP + Xanthosine 5'-phosphate + L-Glutamine + H2O <=> AMP + Diphosphate + GMP + L-Glutamate (R01231, EC 6.3.5.2). Catalysed by GMP synthase (glutamine-hydrolysing): A9K65_005450, A9K65_013315.
3) GMP <=> GDP. ATP + GMP <=> ADP + GDP (R00332, EC 2.7.4.8). Catalysed by guanylate kinase: A9K65_026100.
4) GDP <=> GTP. ATP + GDP <=> ADP + GTP (R00330, EC 2.7.4.6). Catalysed by nucleoside-diphosphate kinase: A9K65_025920.

## Adenine ribonucleotide biosynthesis, IMP => ADP,ATP (module M00049, complete in this genome)
1) IMP => N6-(1,2-Dicarboxyethyl)-AMP. GTP + IMP + L-Aspartate <=> GDP + Orthophosphate + N6-(1,2-Dicarboxyethyl)-AMP (R01135, EC 6.3.4.4). Catalysed by adenylosuccinate synthase: A9K65_006725.
2) N6-(1,2-Dicarboxyethyl)-AMP => AMP. N6-(1,2-Dicarboxyethyl)-AMP <=> Fumarate + AMP (R01083, EC 4.3.2.2). Catalysed by adenylosuccinate lyase: A9K65_024060.
3) AMP <=> ADP. ATP + AMP <=> 2 ADP (R00127, EC 2.7.4.3). Catalysed by adenylate kinase: A9K65_019630.
4) ADP <=> ATP. ATP + NDP <=> ADP + Nucleoside triphosphate (R00331, EC 2.7.4.6). Catalysed by nucleoside-diphosphate kinase: A9K65_025920.

## Guanine ribonucleotide degradation, GMP => Urate (module M00959, complete in this genome)
1) GMP => Guanosine. GMP + H2O <=> Guanosine + Orthophosphate (R01227, EC 3.1.3.5). Catalysed by 5'-nucleotidase: A9K65_013765, A9K65_030790; 5'/3'-nucleotidase: A9K65_007550, A9K65_018855; 5'-nucleotidase / UDP-sugar diphosphatase: A9K65_009865.
2) Guanosine <=> Guanine. Guanosine + Orthophosphate <=> Guanine + alpha-D-Ribose 1-phosphate (R02147, EC 2.4.2.1). Catalysed by purine-nucleoside phosphorylase: A9K65_009345; purine-nucleoside phosphorylase: A9K65_022715; purine-nucleoside/S-methyl-5'-thioadenosine phosphorylase / adenosine deaminase: A9K65_011395.
3) Guanine => Xanthine. Guanine + H2O <=> Xanthine + Ammonia (R01676, EC 3.5.4.3). Catalysed by guanine deaminase: A9K65_001825.
4) Xanthine => Urate. Reaction R02103 (A9K65_015720, A9K65_015735, A9K65_020290, A9K65_015725, A9K65_015740, A9K65_020285, A9K65_001860, A9K65_001855, A9K65_015730, A9K65_015745, A9K65_020280), as in step 7 of module M00958.

## Deoxyribonucleotide biosynthesis, ADP/GDP/CDP/UDP => dATP/dGTP/dCTP/dUTP (module M00053, partly present)
1) ADP => dADP. dADP + Thioredoxin disulfide + H2O <=> Thioredoxin + ADP (R02017, EC 1.17.4.1). Catalysed by ribonucleoside-diphosphate reductase alpha chain: A9K65_023555.
2) dADP <=> dATP. ATP + dADP <=> ADP + dATP (R01137, EC 2.7.4.6). Catalysed by nucleoside-diphosphate kinase: A9K65_025920.
3) New starting compound: GDP => dGDP. dGDP + Thioredoxin disulfide + H2O <=> GDP + Thioredoxin (R02019, EC 1.17.4.1). Catalysed by ribonucleoside-diphosphate reductase alpha chain: A9K65_023555.
4) dGDP <=> dGTP. ATP + dGDP <=> ADP + dGTP (R01857, EC 2.7.4.6). Catalysed by nucleoside-diphosphate kinase: A9K65_025920.
5) New starting compound: CDP => dCDP. dCDP + Thioredoxin disulfide + H2O <=> Thioredoxin + CDP (R02024, EC 1.17.4.1). Catalysed by ribonucleoside-diphosphate reductase alpha chain: A9K65_023555.
6) dCDP => dCTP. ATP + dCDP <=> ADP + dCTP (R02326, EC 2.7.4.6). Catalysed by nucleoside-diphosphate kinase: A9K65_025920.
7) New starting compound: UDP => dUDP. dUDP + Thioredoxin disulfide + H2O <=> Thioredoxin + UDP (R02018, EC 1.17.4.1). Catalysed by ribonucleoside-diphosphate reductase alpha chain: A9K65_023555.
8) dUDP => dUTP. ATP + dUDP <=> ADP + dUTP (R02331, EC 2.7.4.6). Catalysed by nucleoside-diphosphate kinase: A9K65_025920.

## Further reactions
5-Hydroxyisourate => 5-Hydroxy-2-oxo-4-ureido-2,5-dihydro-1H-imidazole-5-carboxylate. 5-Hydroxyisourate + H2O <=> 5-Hydroxy-2-oxo-4-ureido-2,5-dihydro-1H-imidazole-5-carboxylate (R06601, EC 3.5.2.17). Catalysed by 5-hydroxyisourate hydrolase: A9K65_001865.
(S)-Allantoin <=> Allantoate. (S)-Allantoin + H2O <=> Allantoate (R02425, EC 3.5.2.5). Catalysed by allantoinase: A9K65_001870.
D-Ribose 5-phosphate => 5-Phospho-alpha-D-ribose 1-diphosphate. ATP + D-Ribose 5-phosphate <=> AMP + 5-Phospho-alpha-D-ribose 1-diphosphate (R01049, EC 2.7.6.1). Catalysed by ribose-phosphate pyrophosphokinase: A9K65_011380.
1-(5'-Phosphoribosyl)-5-amino-4-imidazolecarboxamide <=> 5-Amino-4-imidazolecarboxyamide. 1-(5'-Phosphoribosyl)-5-amino-4-imidazolecarboxamide + Diphosphate <=> 5-Amino-4-imidazolecarboxyamide + 5-Phospho-alpha-D-ribose 1-diphosphate (R04378, EC 2.4.2.7). Catalysed by adenine phosphoribosyltransferase: A9K65_011315.
AMP => Adenine. AMP + H2O <=> Adenine + D-Ribose 5-phosphate (R00182, EC 3.2.2.4). Catalysed by AMP nucleosidase: A9K65_026750.
Adenine => Hypoxanthine. Adenine + H2O <=> Hypoxanthine + Ammonia (R01244, EC 3.5.4.2). Catalysed by adenine deaminase: A9K65_018970.
Hypoxanthine => IMP. IMP + Diphosphate <=> Hypoxanthine + 5-Phospho-alpha-D-ribose 1-diphosphate (R01132, EC 2.4.2.8). Catalysed by hypoxanthine phosphoribosyltransferase: A9K65_007935.
Adenine <=> Deoxyadenosine. Deoxyadenosine + Orthophosphate <=> Adenine + 2-Deoxy-D-ribose 1-phosphate (R02557, EC 2.4.2.1). Catalysed by purine-nucleoside phosphorylase: A9K65_009345; purine-nucleoside phosphorylase: A9K65_022715.
dAMP <=> dADP. ATP + dAMP <=> ADP + dADP (R01547, EC 2.7.4.3). Catalysed by adenylate kinase: A9K65_019630.
dAMP <=> Deoxyadenosine. dAMP + H2O <=> Deoxyadenosine + Orthophosphate (R02088, EC 3.1.3.5, 3.1.3.89). Catalysed by 5'-nucleotidase: A9K65_013765, A9K65_030790; 5'/3'-nucleotidase: A9K65_007550, A9K65_018855; 5'-nucleotidase: A9K65_026405; 5'-nucleotidase / UDP-sugar diphosphatase: A9K65_009865.
Deoxyadenosine => Deoxyinosine. Deoxyadenosine + H2O <=> Deoxyinosine + Ammonia (R02556, EC 3.5.4.4). Catalysed by adenosine deaminase: A9K65_009325.
Deoxyinosine <=> Hypoxanthine. Deoxyinosine + Orthophosphate <=> Hypoxanthine + 2-Deoxy-D-ribose 1-phosphate (R02748, EC 2.4.2.1). Catalysed by purine-nucleoside phosphorylase: A9K65_009345; purine-nucleoside phosphorylase: A9K65_022715.
AMP <=> Adenine. AMP + Diphosphate <=> Adenine + 5-Phospho-alpha-D-ribose 1-diphosphate (R00190, EC 2.4.2.7). Catalysed by adenine phosphoribosyltransferase: A9K65_011315.
Adenosine <=> Adenine. Adenosine + Orthophosphate <=> Adenine + alpha-D-Ribose 1-phosphate (R01561, EC 2.4.2.1). Catalysed by purine-nucleoside phosphorylase: A9K65_009345; purine-nucleoside phosphorylase: A9K65_022715; purine-nucleoside/S-methyl-5'-thioadenosine phosphorylase / adenosine deaminase: A9K65_011395.
Xanthine => Xanthosine 5'-phosphate. Xanthosine 5'-phosphate + Diphosphate <=> Xanthine + 5-Phospho-alpha-D-ribose 1-diphosphate (R02142, EC 2.4.2.22, 2.4.2.8). Catalysed by hypoxanthine phosphoribosyltransferase: A9K65_007935; xanthine phosphoribosyltransferase: A9K65_023540.
Xanthosine 5'-phosphate => Xanthosine. Xanthosine 5'-phosphate + H2O <=> Xanthosine + Orthophosphate (R02719, EC 3.1.3.5). Catalysed by 5'-nucleotidase: A9K65_013765, A9K65_030790; 5'/3'-nucleotidase: A9K65_007550, A9K65_018855; 5'-nucleotidase / UDP-sugar diphosphatase: A9K65_009865.
Xanthosine <=> Xanthine. Xanthosine + Orthophosphate <=> Xanthine + alpha-D-Ribose 1-phosphate (R02297, EC 2.4.2.1). Catalysed by purine-nucleoside phosphorylase: A9K65_009345; purine-nucleoside phosphorylase: A9K65_022715.
(S)-Ureidoglycine => (S)-Ureidoglycolate. (S)-Ureidoglycine + H2O <=> (S)-Ureidoglycolate + Ammonia (R05554, EC 3.5.3.26). Catalysed by (S)-ureidoglycine aminohydrolase: A9K65_001875.
(S)-Ureidoglycolate <=> Urea + Glyoxylate. (S)-Ureidoglycolate <=> Glyoxylate + Urea (R00776, EC 4.3.2.3). Catalysed by ureidoglycolate lyase: A9K65_001880.
Urea => HCO3- + Ammonia. Urea + 2 H2O <=> HCO3- + 2 Ammonia (R13420, EC 3.5.1.5). Catalysed by urease subunit alpha: A9K65_002685; urease subunit beta: A9K65_002670; urease subunit gamma: A9K65_002655.
ATP => AMP. ATP + H2O <=> AMP + Diphosphate (R00087, EC 3.6.1.9). Catalysed by nucleoside triphosphate diphosphatase: A9K65_019955.
ATP => 3',5'-Cyclic AMP. ATP <=> 3',5'-Cyclic AMP + Diphosphate (R00089, EC 4.6.1.1). Catalysed by adenylate cyclase: A9K65_013855, A9K65_013865, A9K65_013875, A9K65_033815, A9K65_033830, A9K65_033915, A9K65_033965.
Guanine => GMP. GMP + Diphosphate <=> Guanine + 5-Phospho-alpha-D-ribose 1-diphosphate (R01229, EC 2.4.2.22, 2.4.2.8). Catalysed by hypoxanthine phosphoribosyltransferase: A9K65_007935; xanthine phosphoribosyltransferase: A9K65_023540.
dGTP => dGMP. dGTP + H2O <=> dGMP + Diphosphate (R01855, EC 3.6.1.-). Catalysed by XTP/dITP diphosphohydrolase: A9K65_003940.
dGMP <=> Deoxyguanosine. dGMP + H2O <=> Deoxyguanosine + Orthophosphate (R01968, EC 3.1.3.5, 3.1.3.89). Catalysed by 5'-nucleotidase: A9K65_013765, A9K65_030790; 5'/3'-nucleotidase: A9K65_007550, A9K65_018855; 5'-nucleotidase: A9K65_026405; 5'-nucleotidase / UDP-sugar diphosphatase: A9K65_009865.
dGMP <=> dGDP. ATP + dGMP <=> ADP + dGDP (R02090, EC 2.7.4.8). Catalysed by guanylate kinase: A9K65_026100.
N6-Succino-2-amino-2'-deoxyadenylate => dZMP. N6-Succino-2-amino-2'-deoxyadenylate <=> dZMP + Fumarate (R12851, EC 4.3.2.2). Catalysed by adenylosuccinate lyase: A9K65_024060.
dZMP => dZDP. dZMP + ATP <=> dZDP + ADP (R12852, EC 2.7.4.8). Catalysed by guanylate kinase: A9K65_026100.
dZDP => dZTP. dZDP + ATP <=> dZTP + ADP (R12853, EC 2.7.4.6). Catalysed by nucleoside-diphosphate kinase: A9K65_025920.
Deoxyguanosine <=> Guanine. Deoxyguanosine + Orthophosphate <=> Guanine + 2-Deoxy-D-ribose 1-phosphate (R01969, EC 2.4.2.1). Catalysed by purine-nucleoside phosphorylase: A9K65_009345; purine-nucleoside phosphorylase: A9K65_022715.
dGTP => Deoxyguanosine. dGTP + H2O <=> Deoxyguanosine + Triphosphate (R01856, EC 3.1.5.1). Catalysed by dGTPase: A9K65_018805.
GTP => GMP. GTP + H2O <=> GMP + Diphosphate (R00426, EC 3.6.1.9). Catalysed by nucleoside triphosphate diphosphatase: A9K65_019955.
GTP => Guanosine 3'-diphosphate 5'-triphosphate. ATP + GTP <=> AMP + Guanosine 3'-diphosphate 5'-triphosphate (R00429, EC 2.7.6.5). Catalysed by GTP diphosphokinase / guanosine-3',5'-bis(diphosphate) 3'-diphosphatase: A9K65_026515.
Guanosine 3'-diphosphate 5'-triphosphate <=> Guanosine 3',5'-bis(diphosphate). Guanosine 3'-diphosphate 5'-triphosphate + H2O <=> Guanosine 3',5'-bis(diphosphate) + Orthophosphate (R03409, EC 3.6.1.11, 3.6.1.40). Catalysed by exopolyphosphatase / guanosine-5'-triphosphate,3'-diphosphate pyrophosphatase: A9K65_024920, A9K65_025605.
Guanosine 3',5'-bis(diphosphate) <=> GDP. Guanosine 3',5'-bis(diphosphate) + H2O <=> GDP + Diphosphate (R00336, EC 3.1.7.2). Catalysed by GTP diphosphokinase / guanosine-3',5'-bis(diphosphate) 3'-diphosphatase: A9K65_026515.
GTP => 3',5'-Cyclic GMP. GTP <=> 3',5'-Cyclic GMP + Diphosphate (R00434, EC 4.6.1.1). Catalysed by adenylate cyclase: A9K65_013855, A9K65_013865, A9K65_013875, A9K65_033815, A9K65_033830, A9K65_033915, A9K65_033965.
IDP <=> ITP. ATP + IDP <=> ADP + ITP (R00722, EC 2.7.4.6). Catalysed by nucleoside-diphosphate kinase: A9K65_025920.
ITP => IMP. ITP + H2O <=> IMP + Diphosphate (R00720, EC 3.6.1.66). Catalysed by XTP/dITP diphosphohydrolase: A9K65_003940; nucleoside triphosphate diphosphatase: A9K65_019955.
alpha-D-Ribose 1-phosphate <=> D-Ribose 5-phosphate (R01057, EC 5.4.2.2, 5.4.2.7). Catalysed by phosphoglucomutase: A9K65_021035, A9K65_027165; phosphopentomutase: A9K65_032365; phosphomannomutase / phosphoglucomutase: A9K65_027095, A9K65_034860.
XTP => Xanthosine 5'-phosphate. XTP + H2O <=> Xanthosine 5'-phosphate + Diphosphate (R02720, EC 3.6.1.66). Catalysed by XTP/dITP diphosphohydrolase: A9K65_003940.
dIDP <=> dITP. ATP + dIDP <=> ADP + dITP (R03530, EC 2.7.4.6). Catalysed by nucleoside-diphosphate kinase: A9K65_025920.
dITP => 2'-Deoxyinosine 5'-phosphate. dITP + H2O <=> 2'-Deoxyinosine 5'-phosphate + Diphosphate (R03531, EC 3.6.1.66). Catalysed by XTP/dITP diphosphohydrolase: A9K65_003940.
2',3'-Cyclic AMP => 3'-AMP. 2',3'-Cyclic AMP + H2O <=> 3'-AMP (R03537, EC 3.1.4.16). Catalysed by 2',3'-cyclic-nucleotide 2'-phosphodiesterase: A9K65_006450.
3'-AMP => Adenosine. 3'-AMP + H2O <=> Adenosine + Orthophosphate (R01562, EC 3.1.3.6). Catalysed by 5'/3'-nucleotidase: A9K65_007550, A9K65_018855.
2',3'-Cyclic GMP => Guanosine 3'-phosphate. 2',3'-Cyclic GMP + H2O <=> Guanosine 3'-phosphate (R05135, EC 3.1.4.16). Catalysed by 2',3'-cyclic-nucleotide 2'-phosphodiesterase: A9K65_006450.
Guanosine 3'-phosphate => Guanosine. Guanosine 3'-phosphate + H2O <=> Guanosine + Orthophosphate (R02148, EC 3.1.3.6). Catalysed by 5'/3'-nucleotidase: A9K65_007550, A9K65_018855.
Sulfate => Adenylyl sulfate. ATP + Sulfate <=> Diphosphate + Adenylyl sulfate (R00529, EC 2.7.7.4). Catalysed by bifunctional enzyme CysN/CysC: A9K65_027230; sulfate adenylyltransferase subunit 2: A9K65_027235.
Adenylyl sulfate => 3'-Phosphoadenylyl sulfate. ATP + Adenylyl sulfate <=> ADP + 3'-Phosphoadenylyl sulfate (R00509, EC 2.7.1.25). Catalysed by bifunctional enzyme CysN/CysC: A9K65_027230.

## Modules complete in this genome
De novo purine biosynthesis, PRPP + glutamine => IMP (M00048)
Adenine ribonucleotide biosynthesis, IMP => ADP,ATP (M00049)
Guanine ribonucleotide biosynthesis, IMP => GDP,GTP (M00050)
PRPP biosynthesis, ribose-5P => PRPP (M00005)
Guanine ribonucleotide degradation, GMP => Urate (M00959)
Adenine ribonucleotide degradation, AMP => Urate (M00958)
